Target: Edn1
Organism: Rattus norvegicus (translated from human by orthology)
Identifier: P22388
Protein name: Endothelin-1

Regulation collected from pathway and interaction resources:
- A6HC66 activates Edn1 [ACSN, Wang; PMID 10403805, 11566883, 12080085, 12829734, 13130303, 15451019, 16716598, 16887934, 1823643, 7539918, 8943284, 9159130, 9278421, 9588211, 9746763]
- Arnt activates Edn1 [ACSN, Wang; PMID 10403805, 11566883, 12080085, 12829734, 13130303, 15451019, 16716598, 16887934, 1823643, 7539918, 8943284, 9159130, 9278421, 9588211, 9746763]
- Ece1 activates Edn1 [HPRD, HPRD-phos, Wang; PMID 9595387, 10438732, 10620363]
- Fos (Protein c-Fos) activates Edn1 [ACSN, Wang; PMID 16716598, 9588211]
- A0A8I6AIZ9 inhibits Edn1 [SPIKE; PMID 18809573]
- Cma1 (Chymase) activates Edn1 [HPRD, SIGNOR; PMID 9257865]
- ENSRNOG00000066746 inhibits Edn1 [SPIKE; PMID 18809573]
- Mir100hgl inhibits Edn1 [SPIKE; PMID 18809573]
- Nppc (C-type natriuretic peptide) inhibits Edn1 [SPIKE, Wang; PMID 16713569]
- Signalling regulators without a cited paper, each inhibits Edn1: A0A8I5Y501, A6IVE4, Vegfa [Wang]
- Signalling regulators without a cited paper, each activates Edn1: A6JXD0, Mmp2 [KEGG]; A6KKY0, Avp, Chga, Cops5, Creb1, Crebbp, Ep300, Gata2, Hgf, Irf1, Jun, Lep, Nfatc1, Osm, Phgdh, Ppara, Tgfb1, Tnf [Wang]
- A6HC66 induces transcription of Edn1 [ExTRI, KEGG, RegNetwork, TFe, TRED, TRRUST, DoRothEA confidence A; PMID 11278891, 11352889, 12023962, 17431122, 18411415, 19783678]
- Gata4 (Transcription factor GATA-4) induces transcription of Edn1 [ExTRI, GEREDB, NTNU.Curated; PMID 10788492, 11435416, 11739382, 12724418, 18252717, 19546173]
- Jun (Transcription factor Jun) induces transcription of Edn1 [ENCODE-distal, ENCODE-proximal, ExTRI, KEGG, RegNetwork, TFactS, TRED, TRRUST, DoRothEA confidence A; PMID 12208352, 16740983, 1918021, 21216243, 21239258, 22301113]
- Gata2 (Endothelial transcription factor GATA-2) induces transcription of Edn1 [ENCODE-distal, ENCODE-proximal, ExTRI, HOCOMOCO, NTNU.Curated, PAZAR, DoRothEA confidence C; PMID 11278891, 1370462, 21533184, 7623817, 9809984]
- Ppara (Peroxisome proliferator-activated receptor alpha) represses transcription of Edn1 [ExTRI, GEREDB, NTNU.Curated, RegNetwork, TRED, DoRothEA confidence D; PMID 10473669, 11007963, 12193105, 12524223, 17105827]
- Smad3 (SMAD family member 3) induces transcription of Edn1 [ExTRI, NTNU.Curated, ReMap, RegNetwork, TFactS, TRED, DoRothEA confidence A; PMID 15838328, 16740983, 17376964, 22301113]
- Rela induces transcription of Edn1 [DoRothEA-A, ExTRI, HTRI, HTRIdb, KEGG, NTNU.Curated, TRRUST, DoRothEA confidence A; PMID 10969841, 18226221, 21334436]
- Vezf1 induces transcription of Edn1 [ExTRI, GOA, NTNU.Curated, SIGNOR; PMID 11504723, 14966113, 18201727]
- Ctnnb1 induces transcription of Edn1 [Pavlidis2021, TFactS; PMID 15558022, 16291872]
- Fos (Protein c-Fos) induces transcription of Edn1 [ENCODE-distal, ExTRI, KEGG, NTNU.Curated; PMID 1918021, 21239258]
- Foxo1 (Forkhead box protein O1) induces transcription of Edn1 [ExTRI, GEREDB, NTNU.Curated, Pavlidis2021, TRRUST, DoRothEA confidence D; PMID 18718910, 19887561]
- Nfatc3 (Nuclear factor of activated T-cells, cytoplasmic 3) induces transcription of Edn1 [ExTRI, NTNU.Curated; PMID 20647310, 24291639]
- Nr1h4 represses transcription of Edn1 [ExTRI, GEREDB, TRRUST, DoRothEA confidence D; PMID 16357303, 18006476]
- Tcf7l2 induces transcription of Edn1 [NTNU.Curated, Pavlidis2021, TFactS, DoRothEA confidence D; PMID 15558022, 16291872]
- A0A8I5ZW83 induces transcription of Edn1 [ExTRI, NTNU.Curated; PMID 23451207]
- A6JIQ4 induces transcription of Edn1 [ExTRI, NTNU.Curated; PMID 23625963]
- Atf4 (Cyclic AMP-dependent transcription factor ATF-4) induces transcription of Edn1 [ExTRI, NTNU.Curated; PMID 23441162]
- Creb1 (Cyclic AMP-responsive element-binding protein 1) induces transcription of Edn1 [TFactS; PMID 14973073]
- E2f4 regulates transcription of Edn1 [HTRIdb; PMID 17531812]
- Epas1 regulates transcription of Edn1 [PAZAR; PMID 20061373]
- Gata1 (Erythroid transcription factor) induces transcription of Edn1 [ExTRI, NTNU.Curated; PMID 2388628]
- Gata3 induces transcription of Edn1 [DoRothEA-A, ENCODE-proximal, HTRI, HTRIdb, PAZAR, DoRothEA confidence A; PMID 19559773]
- Hif3a represses transcription of Edn1 [ExTRI, NTNU.Curated; PMID 18070924]
- Nfatc1 induces transcription of Edn1 [ExTRI, NTNU.Curated; PMID 11435416]
- Nfkb1 induces transcription of Edn1 [KEGG, RegNetwork, TRED, TRRUST, DoRothEA confidence A; PMID 21334436]
- Nr1h3 represses transcription of Edn1 [ExTRI, NTNU.Curated; PMID 23018104]
- Nr1i3 (Nuclear receptor subfamily 1 group I member 3) induces transcription of Edn1 [ExTRI, NTNU.Curated; PMID 12631065]
- Nr3c1 induces transcription of Edn1 [ExTRI, NTNU.Curated; PMID 19638349]
- Nr3c2 induces transcription of Edn1 [ExTRI, NTNU.Curated; PMID 19638349]
- Rara represses transcription of Edn1 [ExTRI, NTNU.Curated; PMID 11730831]
- Tp53 (Cellular tumor antigen p53) induces transcription of Edn1 [ExTRI, NTNU.Curated; PMID 20947822]
- Cleavage at Arg52 by Ece1 [HPRD; PMID 9595387]
- Cleavage at Tyr83 by Cma1 [SIGNOR; PMID 9257865]
- Cleavage at Arg93 by Ece1 [HPRD; PMID 9595387]
- Binding partners, no direction known: A6J690 [HPRD, SPIKE; PMID 16713569]; Adm [HPRD, SPIKE; PMID 11410113, 16713569]; Cops6 [HPRD, SPIKE; PMID 16169070, 16713569]; Edn1 [HINT, Lit-BM-17; PMID 15568807, 30605125]